Organism: Metabacillus sediminilitoris DSL-17, genome GCF_009720625.1 (Bacilli); 5 of 5 orthologous groups of one pathway present.

- GcvP1, Glycine cleavage system protein P (pyridoxal-binding), N-terminal domain (COG0403; EC 1.4.4.2): GMB29_RS06065 (WP_136355308.1, 450 aa), GMB29_RS19250 (WP_136353049.1, 448 aa)
- GcvP2, Glycine cleavage system protein P (pyridoxal-binding), C-terminal domain (COG1003; EC 1.4.4.2): GMB29_RS06070 (WP_136355310.1, 496 aa), GMB29_RS19245 (WP_136353047.1, 485 aa)
- GcvT, Glycine cleavage system protein T (aminomethyltransferase) (COG0404; EC 2.1.2.10): GMB29_RS06055 (WP_136355304.1, 371 aa), GMB29_RS19255 (WP_136353051.1, 366 aa)
- GcvH, Glycine cleavage system protein H (lipoate-binding) (COG0509): GMB29_RS06060 (WP_136355306.1, 131 aa), GMB29_RS23155 (WP_136352562.1, 127 aa)
- Lpd, Dihydrolipoyl dehydrogenase (COG1249; EC 1.8.1.4): GMB29_RS06090 (WP_136355316.1, 466 aa), GMB29_RS07590 (WP_136357689.1, 460 aa), GMB29_RS10140 (WP_168733944.1, 665 aa), GMB29_RS10955 (WP_196305266.1, 451 aa), GMB29_RS18230 (WP_136351386.1, 469 aa), GMB29_RS18995 (WP_136352962.1, 473 aa)

Pathway or system: Glycine cleavage.
